Cell division > asymmetric cell division > regulatory protein phosphatase (BSL)
Marchantia polymorpha, MapMan bin assignment (MapMan store resource 538)

Identifier: 13.8.4
Parent bin: Cell division > asymmetric cell division

Genes assigned to this bin (2):
- mapoly0018s0002
- mapolyy_b0007
